One subsystem of KBase model GCF_001507665.1, a genome-scale metabolic model of Deinococcus actinosclerus: 6 reactions and 4 genes.
The model file names no subsystems; reactions are grouped by the subsystem or pathway that their identifiers have in BiGG, VMH, KEGG or MetaCyc, so a group may be only a fragment of its pathway.

reaction | equation | compartment | EC | gene rule | PMID
ATP:4-amino-5-hydroxymethyl-2-methylpyrimidine 5-phosphotransferase | ATP + Toxopyrimidine ⇌ ADP + H+ + 4-Amino-5-phosphomethyl-2-methylpyrimidine | cytosol | 2.7.1.49 | AUC44_RS01135 | -
ATP:4-amino-2-methyl-5-phosphomethylpyrimidine phosphotransferase | ATP + H+ + 4-Amino-5-phosphomethyl-2-methylpyrimidine ⇌ ADP + 4-Amino-2-methyl-5-diphosphomethylpyrimidine | cytosol | 2.7.4.7 | AUC44_RS01135 | -
2-methyl-4-amino-5-hydroxymethylpyrimidine-diphosphate:4-methyl-5-(2-phosphoethyl)-thiazole 2-methyl-4-aminopyridine-5-methenyltransferase | 4-Methyl-5--2-phosphoethyl-thiazole + 4-Amino-2-methyl-5-diphosphomethylpyrimidine ⇌ PPi + Thiamine phosphate | cytosol | 2.5.1.3 | AUC44_RS01115 | -
ATP:thiamin-phosphate phosphotransferase | ATP + H+ + Thiamine phosphate → ADP + TPP | cytosol | 2.7.4.16 | - | -
ATP:thiamine diphosphotransferase | ATP + Thiamin ⇌ AMP + TPP + H+ | cytosol | 2.7.6.2 | AUC44_RS05050 | -
1-Deoxy-D-xylulose-5-phosphate pyruvate-lyase (carboxylating) | Pyruvate + H+ + Glyceraldehyde3-phosphate → CO2 + 1-deoxy-D-xylulose5-phosphate | cytosol | 2.2.1.7 | AUC44_RS04970 | -

Subsystem: Thiamine metabolism